Vitamin B6 metabolism - Mycobacterium lacus
KEGG pathway mlj00750
Organism: Mycobacterium lacus (Prokaryotes > Bacteria > Actinomycetota > Mycobacterium)
Genes are placed on KEGG's reference pathway by orthology. The organism may not use every step.
Only part of this genome's gene assignments is listed here.
Class: Metabolism > Metabolism of cofactors and vitamins

[Reactions]
  2-Oxo-3-hydroxy-4-phosphobutanoate <=> O-Phospho-4-hydroxy-L-threonine. O-Phospho-4-hydroxy-L-threonine + 2-Oxoglutarate <=> 2-Oxo-3-hydroxy-4-phosphobutanoate + L-Glutamate (R05085, EC 2.6.1.52). Catalysed by phosphoserine aminotransferase: serC (MLAC_03760).
  Pyridoxine phosphate => Pyridoxal phosphate. Pyridoxine phosphate + Oxygen <=> Hydrogen peroxide + Pyridoxal phosphate (R00278, EC 1.4.3.5). Catalysed by pyridoxamine 5'-phosphate oxidase: pdxH (MLAC_03810).
  D-Ribose 5-phosphate + D-Glyceraldehyde 3-phosphate + L-Glutamine => Pyridoxal phosphate. D-Ribose 5-phosphate + D-Glyceraldehyde 3-phosphate + L-Glutamine <=> Pyridoxal phosphate + L-Glutamate + 3 H2O + Orthophosphate (R10089, EC 4.3.3.6). Catalysed by pyridoxal 5'-phosphate synthase pdxS subunit: pdxS (MLAC_11220); pyridoxal 5'-phosphate synthase pdxT subunit: pdxT (MLAC_11240).
  O-Phospho-4-hydroxy-L-threonine => 4-Hydroxy-L-threonine. O-Phospho-4-hydroxy-L-threonine + H2O <=> 4-Hydroxy-L-threonine + Orthophosphate (R05086, EC 4.2.3.1). Catalysed by threonine synthase: thrC (MLAC_09630).
  Pyridoxine <=> Pyridoxal. Pyridoxine + Oxygen <=> Pyridoxal + Hydrogen peroxide (R01711, EC 1.4.3.5). Catalysed by pyridoxamine 5'-phosphate oxidase: pdxH.
  Pyridoxamine phosphate => Pyridoxal phosphate. Pyridoxamine phosphate + H2O + Oxygen <=> Pyridoxal phosphate + Ammonia + Hydrogen peroxide (R00277, EC 1.4.3.5). Catalysed by pyridoxamine 5'-phosphate oxidase: pdxH.
  Pyridoxamine <=> Pyridoxal. Pyridoxamine + H2O + Oxygen <=> Pyridoxal + Ammonia + Hydrogen peroxide (R01710, EC 1.4.3.5). Catalysed by pyridoxamine 5'-phosphate oxidase: pdxH.

[Modules complete in this genome]
  Pyridoxal phosphate biosynthesis, R5P + glyceraldehyde-3P + glutamine => pyridoxal-P (M00916)
